MapMan bin: RNA processing > ribonuclease activities > RNA-dependent RNase P complex > component RPP21
Species: Fragaria vesca
Database: MapMan bin assignment (PLAZA 5.0)
Identifier: 16.6.3.7
Parent bin: RNA processing > ribonuclease activities > RNA-dependent RNase P complex

Genes assigned to this bin (2):
- FvH4_4g36830
- FvH4_5g02380
